Novobiocin biosynthesis - Parasphingopyxis sp. CP4
KEGG pathway parp00401
Organism: Parasphingopyxis sp. CP4 (Prokaryotes > Bacteria > Alphaproteobacteria > Parasphingopyxis)
The steps and any description are KEGG's general ones. This genome's genes are matched to them by orthology.
Only part of this genome's gene assignments is listed here.
Class: Metabolism > Biosynthesis of other secondary metabolites

Reactions
* L-Tyrosine <=> 3-(4-Hydroxyphenyl)pyruvate. L-Tyrosine + 2-Oxoglutarate <=> 3-(4-Hydroxyphenyl)pyruvate + L-Glutamate (R00734, EC 2.6.1.57, 2.6.1.9). Catalysed by histidinol-phosphate aminotransferase: HFP51_11080; aromatic-amino-acid transaminase: HFP51_09200.
* Prephenate => 3-(4-Hydroxyphenyl)pyruvate. Prephenate + NAD+ <=> 3-(4-Hydroxyphenyl)pyruvate + CO2 + NADH + H+ (R01728, EC 1.3.1.12). Catalysed by cyclohexadieny/prephenate dehydrogenase: HFP51_09190.
